Pathway: Tryptophan metabolism - Bosea sp. PAMC 26642
KEGG pathway bop00380
Organism: Bosea sp. PAMC 26642 (Prokaryotes > Bacteria > Alphaproteobacteria > Allobosea)
Projected from a reference pathway through KEGG orthologs, so not all of it need apply to this organism.
Class: Metabolism > Amino acid metabolism

[Tryptophan metabolism, tryptophan => kynurenine => 2-aminomuconate (module M00038, partly present)]
(1) L-Tryptophan => L-Formylkynurenine. L-Tryptophan + Oxygen <=> L-Formylkynurenine (R00678, EC 1.13.11.11). Catalysed by tryptophan 2,3-dioxygenase: AXW83_13125.
(2) L-Formylkynurenine => L-Kynurenine. L-Formylkynurenine + H2O <=> Formate + L-Kynurenine (R01959, EC 3.5.1.9). Catalysed by arylformamidase: AXW83_01795.
(3) L-Kynurenine => 3-Hydroxy-L-kynurenine. Reaction R01960. No gene is listed for this step.
(4) 3-Hydroxy-L-kynurenine => 3-Hydroxyanthranilate. 3-Hydroxy-L-kynurenine + H2O <=> 3-Hydroxyanthranilate + L-Alanine (R02668, EC 3.7.1.3). Catalysed by kynureninase: AXW83_13120.
(5) 3-Hydroxyanthranilate => 2-Amino-3-carboxymuconate semialdehyde. Reaction R02665. No gene is listed for this step.
(6) 2-Amino-3-carboxymuconate semialdehyde => 2-Aminomuconate semialdehyde. 2-Amino-3-carboxymuconate semialdehyde <=> 2-Aminomuconate semialdehyde + CO2 (R04323, EC 4.1.1.45). Catalysed by aminocarboxymuconate-semialdehyde decarboxylase: AXW83_08885.
(7) 2-Aminomuconate semialdehyde => 2-Aminomuconate. Reaction R03889. No gene is listed for this step.

[Further reactions]
  3-Hydroxyanthranilate => Cinnavalininate. 2 3-Hydroxyanthranilate + 4 Oxygen <=> Cinnavalininate + 2 Superoxide + 2 Hydrogen peroxide + 2 H+ (R02670, EC 1.11.1.6). Catalysed by catalase: AXW83_25195.
  Indole-3-acetaldehyde => Indole-3-acetate. Indole-3-acetaldehyde + NAD+ + H2O <=> Indole-3-acetate + NADH + H+ (R02678, EC 1.2.1.3). Catalysed by aldehyde dehydrogenase (NAD+): AXW83_12410.
  (Indol-3-yl)acetamide => Indole-3-acetate. (Indol-3-yl)acetamide + H2O <=> Indole-3-acetate + Ammonia (R03096, EC 3.5.1.4). Catalysed by amidase: AXW83_16915, AXW83_20915.
  3-Indoleacetonitrile => (Indol-3-yl)acetamide. (Indol-3-yl)acetamide <=> 3-Indoleacetonitrile + H2O (R04020, EC 4.2.1.84). Catalysed by nitrile hydratase subunit alpha: AXW83_16920; nitrile hydratase subunit beta: AXW83_16925.
  L-Formylkynurenine => Formylanthranilate. L-Formylkynurenine + H2O <=> Formylanthranilate + L-Alanine (R03936, EC 3.7.1.3). Catalysed by kynureninase: AXW83_13120.
  Formylanthranilate => Anthranilate. Formylanthranilate + H2O <=> Formate + Anthranilate (R00988, EC 3.5.1.9). Catalysed by arylformamidase: AXW83_01795.
  L-Kynurenine => Anthranilate. L-Kynurenine + H2O <=> Anthranilate + L-Alanine (R00987, EC 3.7.1.3). Catalysed by kynureninase: AXW83_13120.
  3-Hydroxykynurenamine => 4,8-Dihydroxyquinoline. 3-Hydroxykynurenamine + Oxygen <=> 4,8-Dihydroxyquinoline + Ammonia + Hydrogen peroxide (R04907, EC 1.4.3.4). Catalysed by monoamine oxidase: AXW83_09525.
  2-Oxoadipate => Glutaryl-CoA. 2-Oxoadipate + CoA + NAD+ <=> Glutaryl-CoA + CO2 + NADH + H+ (R01933, EC 1.2.1.-). Catalysed by dihydrolipoyl dehydrogenase: AXW83_07545, AXW83_16120; 2-oxoglutarate dehydrogenase E2 component (dihydrolipoamide succinyltransferase): AXW83_16105.
  Glutaryl-CoA => Crotonoyl-CoA. Glutaryl-CoA + Electron-transferring flavoprotein <=> Crotonoyl-CoA + Reduced electron-transferring flavoprotein + CO2 (R02488, EC 1.3.8.6). Catalysed by glutaryl-CoA dehydrogenase: AXW83_25155.
  Crotonoyl-CoA => (S)-3-Hydroxybutanoyl-CoA. (S)-3-Hydroxybutanoyl-CoA <=> Crotonoyl-CoA + H2O (R03026, EC 4.2.1.17). Catalysed by enoyl-CoA hydratase: AXW83_20510; 3-hydroxyacyl-CoA dehydrogenase / enoyl-CoA hydratase / 3-hydroxybutyryl-CoA epimerase: AXW83_00060.
  (S)-3-Hydroxybutanoyl-CoA => Acetoacetyl-CoA. (S)-3-Hydroxybutanoyl-CoA + NAD+ <=> Acetoacetyl-CoA + NADH + H+ (R01975, EC 1.1.1.35). Catalysed by 3-hydroxyacyl-CoA dehydrogenase / enoyl-CoA hydratase / 3-hydroxybutyryl-CoA epimerase: AXW83_00060.
  Acetoacetyl-CoA => Acetyl-CoA. 2 Acetyl-CoA <=> CoA + Acetoacetyl-CoA (R00238, EC 2.3.1.9). Catalysed by acetyl-CoA C-acetyltransferase: AXW83_00055, AXW83_15345, AXW83_14175, AXW83_14360, AXW83_16315.
  5-Hydroxy-N-formylkynurenine => 5-Hydroxykynurenine. 5-Hydroxy-N-formylkynurenine + H2O <=> 5-Hydroxykynurenine + Formate (R04911, EC 3.5.1.9). Catalysed by arylformamidase: AXW83_01795.
  5-Hydroxykynurenamine => 4,6-Dihydroxyquinoline. 5-Hydroxykynurenamine + H2O + Oxygen <=> 4,6-Dihydroxyquinoline + Ammonia + Hydrogen peroxide + H2O (R04908, EC 1.4.3.4). Catalysed by monoamine oxidase: AXW83_09525.
  Serotonin => 5-Hydroxyindoleacetaldehyde. Serotonin + H2O + Oxygen <=> 5-Hydroxyindoleacetaldehyde + Ammonia + Hydrogen peroxide (R02908, EC 1.4.3.4). Catalysed by monoamine oxidase: AXW83_09525.
  5-Hydroxyindoleacetaldehyde => 5-Hydroxyindoleacetate. 5-Hydroxyindoleacetaldehyde + NAD+ + H2O <=> 5-Hydroxyindoleacetate + H+ + NADH (R04903, EC 1.2.1.3). Catalysed by aldehyde dehydrogenase (NAD+): AXW83_12410.
  Tryptamine => Indole-3-acetaldehyde. Tryptamine + H2O + Oxygen <=> Indole-3-acetaldehyde + Ammonia + Hydrogen peroxide (R02173, EC 1.4.3.4). Catalysed by monoamine oxidase: AXW83_09525.
